Organism: Scaptodrosophila lebanonensis. Proteins placed by automatic annotation (unreviewed entries).

Other members. Genes: LOC115628583 (A0A6J2U0J5)

Pathway: GMP biosynthesis (purine metabolism) in Scaptodrosophila lebanonensis.
